Biotin biosynthesis in Nocardioides cavernaquae

Class: Cofactor biosynthesis. Proteins placed by automatic annotation (unreviewed entries).

Sub-pathway: 7,8-diaminononanoate from 8-amino-7-oxononanoate (SAM route)
Step 1 of 1: adenosylmethionine--8-amino-7-oxononanoate transaminase (EC 2.6.1.62). Genes: bioA (D4739_01315, A0A3A5HAQ7)
  (8S)-8-amino-7-oxononanoate + S-adenosyl-L-methionine = S-adenosyl-4-methylsulfanyl-2-oxobutanoate + (7R,8S)-7,8-diammoniononanoate [RHEA:16861]

Sub-pathway: biotin from 7,8-diaminononanoate
Step 1 of 2: dethiobiotin synthase (EC 6.3.3.3). Genes: bioD (D4739_01325, A0A3A5HAD1)
  (7R,8S)-7,8-diammoniononanoate + CO2 + ATP = (4R,5S)-dethiobiotin + ADP + phosphate + 3 H(+) [RHEA:15805]
Step 2 of 2: biotin synthase (EC 2.8.1.6). Genes: bioB (D4739_01310, A0A3A5H2W1)
  (4R,5S)-dethiobiotin + (sulfur carrier)-SH + 2 reduced [2Fe-2S]-[ferredoxin] + 2 S-adenosyl-L-methionine = (sulfur carrier)-H + biotin + 2 5'-deoxyadenosine + 2 L-methionine + 2 oxidized [2Fe-2S]-[ferredoxin] [RHEA:22060]
